Methane metabolism - Polaribacter sejongensis
KEGG pathway pun00680
Organism: Polaribacter sejongensis (Prokaryotes > Bacteria > Bacteroidota > Polaribacter)
Derived from the reference map by orthology, which does not show that the pathway is active here.
Class: Metabolism > Energy metabolism

Serine biosynthesis, glycerate-3P => serine (module M00020, partly present)
1) 3-Phospho-D-glycerate => 3-Phosphonooxypyruvate. 3-Phospho-D-glycerate + NAD+ <=> 3-Phosphonooxypyruvate + NADH + H+ (R01513, EC 1.1.1.95). Catalysed by D-3-phosphoglycerate dehydrogenase / 2-oxoglutarate reductase: serA (NQP51_07680), NQP51_11640, NQP51_01575.
2) 3-Phosphonooxypyruvate => O-Phospho-L-serine. O-Phospho-L-serine + 2-Oxoglutarate <=> 3-Phosphonooxypyruvate + L-Glutamate (R04173, EC 2.6.1.52). Catalysed by phosphoserine aminotransferase: serC (NQP51_01580).
3) O-Phospho-L-serine => L-Serine. Reaction R00582. No gene is listed for this step.

Formaldehyde assimilation, xylulose monophosphate pathway (module M00344, partly present)
1) Formaldehyde => Glycerone. Reaction R01440. No gene is listed for this step.
2) Glycerone => Glycerone phosphate. Reaction R01011. No gene is listed for this step.
3) Glycerone phosphate <=> D-Fructose 1,6-bisphosphate. D-Fructose 1,6-bisphosphate <=> Glycerone phosphate + D-Glyceraldehyde 3-phosphate (R01068, EC 4.1.2.13). Catalysed by fructose-bisphosphate aldolase, class II: fbaA (NQP51_09265).
4) D-Fructose 1,6-bisphosphate => D-Fructose 6-phosphate. D-Fructose 1,6-bisphosphate + H2O <=> D-Fructose 6-phosphate + Orthophosphate (R00762, EC 3.1.3.11). Catalysed by fructose-1,6-bisphosphatase I: fbp (NQP51_09390).

Further reactions
- Glycine => L-Serine. 5,10-Methylenetetrahydrofolate + Glycine + H2O <=> Tetrahydrofolate + L-Serine (R00945, EC 2.1.2.1). Catalysed by glycine hydroxymethyltransferase: NQP51_02015.
- 2-Phospho-D-glycerate <=> Phosphoenolpyruvate. 2-Phospho-D-glycerate <=> Phosphoenolpyruvate + H2O (R00658, EC 4.2.1.11). Catalysed by enolase 1/2/3: eno (NQP51_16515).
- Phosphoenolpyruvate => Oxaloacetate. Orthophosphate + Oxaloacetate <=> H2O + Phosphoenolpyruvate + CO2 (R00345, EC 4.1.1.31). Catalysed by phosphoenolpyruvate carboxylase: NQP51_10435.
- Oxaloacetate => (S)-Malate. (S)-Malate + NAD+ <=> Oxaloacetate + NADH + H+ (R00342, EC 1.1.1.37). Catalysed by malate dehydrogenase: mdh (NQP51_15995).
- Coenzyme M 7-mercaptoheptanoylthreonine-phosphate heterodisulfide => Coenzyme B + Coenzyme M. Coenzyme M 7-mercaptoheptanoylthreonine-phosphate heterodisulfide + Dihydromethanophenazine <=> Coenzyme B + Coenzyme M + Methanophenazine (R04540, EC 1.8.98.1). Catalysed by heterodisulfide reductase subunit D: NQP51_05480.
- Acetate <=> Acetyl phosphate. ATP + Acetate <=> ADP + Acetyl phosphate (R00315, EC 2.7.2.1). Catalysed by acetate kinase: NQP51_00170.
- Acetyl phosphate <=> Acetyl-CoA. Acetyl-CoA + Orthophosphate <=> CoA + Acetyl phosphate (R00230, EC 2.3.1.8). Catalysed by phosphate acetyltransferase: pta (NQP51_00175).
- Acetate <=> Acetyl-CoA. ATP + Acetate + CoA <=> AMP + Diphosphate + Acetyl-CoA (R00235, EC 6.2.1.1). Catalysed by acetyl-CoA synthetase: acs (NQP51_18135).
- (2R)-3-Sulfolactate => 3-Sulfopyruvate. (2R)-3-Sulfolactate + NAD+ <=> 3-Sulfopyruvate + NADH + H+ (R07136, EC 1.1.1.37). Catalysed by malate dehydrogenase: mdh.
- D-Fructose 6-phosphate => D-Fructose 1,6-bisphosphate. ATP + D-Fructose 6-phosphate <=> ADP + D-Fructose 1,6-bisphosphate (R00756, EC 2.7.1.11). Catalysed by 6-phosphofructokinase 1: pfkA (NQP51_05520); 6-phosphofructokinase 2: NQP51_06085; ATP-dependent phosphofructokinase / diphosphate-dependent phosphofructokinase: NQP51_00385.
- L-Serine => 5,10-Methylenetetrahydromethanopterin. L-Serine + 5,6,7,8-Tetrahydromethanopterin <=> 5,10-Methylenetetrahydromethanopterin + Glycine + H2O (R09099, EC 2.1.2.1). Catalysed by glycine hydroxymethyltransferase: NQP51_02015.
- 2-Phospho-D-glycerate <=> 3-Phospho-D-glycerate (R01518, EC 5.4.2.12). Catalysed by 2,3-bisphosphoglycerate-independent phosphoglycerate mutase: gpmI (NQP51_13850).
- Trimethylamine => Trimethylamine N-oxide. Trimethylamine + NADPH + H+ + Oxygen <=> Trimethylamine N-oxide + NADP+ + H2O (R05623, EC 1.14.13.148). Catalysed by trimethylamine monooxygenase: NQP51_16600.
